Folate biosynthesis - Caldalkalibacillus thermarum
KEGG pathway cthu00790
Organism: Caldalkalibacillus thermarum (Prokaryotes > Bacteria > Bacilli > Caldalkalibacillus)
Genes are placed on KEGG's reference pathway by orthology. The organism may not use every step.
Only part of this genome's gene assignments is listed here.
Class: Metabolism > Metabolism of cofactors and vitamins

PreQ1 biosynthesis, GTP => 7-Aminomethyl-7-deazaguanine (module M00988, complete in this genome):
Step 1: GTP => Formamidopyrimidine nucleoside triphosphate. GTP + H2O <=> Formamidopyrimidine nucleoside triphosphate (R00428, EC 3.5.4.16). Catalysed by GTP cyclohydrolase IA: folE (HUR95_09945).
Step 2: Formamidopyrimidine nucleoside triphosphate => 2,5-Diaminopyrimidine nucleoside triphosphate. Formamidopyrimidine nucleoside triphosphate + H2O <=> 2,5-Diaminopyrimidine nucleoside triphosphate + Formate (R05046, EC 3.5.4.16). Catalysed by GTP cyclohydrolase IA: folE.
Step 3: 2,5-Diaminopyrimidine nucleoside triphosphate <=> 2,5-Diamino-6-(5'-triphosphoryl-3',4'-trihydroxy-2'-oxopentyl)-amino-4-oxopyrimidine (R05048, EC 3.5.4.16). Catalysed by GTP cyclohydrolase IA: folE.
Step 4: 2,5-Diamino-6-(5'-triphosphoryl-3',4'-trihydroxy-2'-oxopentyl)-amino-4-oxopyrimidine => 7,8-Dihydroneopterin 3'-triphosphate. 7,8-Dihydroneopterin 3'-triphosphate + H2O <=> 2,5-Diamino-6-(5'-triphosphoryl-3',4'-trihydroxy-2'-oxopentyl)-amino-4-oxopyrimidine (R04639, EC 3.5.4.16). Catalysed by GTP cyclohydrolase IA: folE.
Step 5: 7,8-Dihydroneopterin 3'-triphosphate => 6-Carboxy-5,6,7,8-tetrahydropterin. 7,8-Dihydroneopterin 3'-triphosphate + H2O <=> 6-Carboxy-5,6,7,8-tetrahydropterin + Acetaldehyde + Triphosphate (R09959, EC 4.1.2.50). Catalysed by 6-pyruvoyltetrahydropterin/6-carboxytetrahydropterin synthase: HUR95_13395.
Step 6: 6-Carboxy-5,6,7,8-tetrahydropterin => 7-Carboxy-7-carbaguanine. 6-Carboxy-5,6,7,8-tetrahydropterin <=> 7-Carboxy-7-carbaguanine + Ammonia (R10002, EC 4.3.99.3). Catalysed by 7-carboxy-7-deazaguanine synthase: HUR95_08930.
Step 7: 7-Carboxy-7-carbaguanine => 7-Cyano-7-carbaguanine. 2 ATP + Ammonia + 7-Carboxy-7-carbaguanine <=> 2 AMP + 2 Diphosphate + 7-Cyano-7-carbaguanine (R09978, EC 6.3.4.20). Catalysed by 7-cyano-7-deazaguanine synthase: queC (HUR95_08935).
Step 8: 7-Cyano-7-carbaguanine => 7-Aminomethyl-7-carbaguanine. 7-Aminomethyl-7-carbaguanine + 2 NADP+ <=> 7-Cyano-7-carbaguanine + 2 NADPH + 2 H+ (R07605, EC 1.7.1.13). Catalysed by 7-cyano-7-deazaguanine reductase: queF (HUR95_09240).

Molybdenum cofactor biosynthesis, GTP => molybdenum cofactor (module M00880, complete in this genome):
Step 1: GTP => (8S)-3',8-Cyclo-7,8-dihydroguanosine 5'-triphosphate. GTP + S-Adenosyl-L-methionine + Reduced acceptor <=> (8S)-3',8-Cyclo-7,8-dihydroguanosine 5'-triphosphate + 5'-Deoxyadenosine + L-Methionine + Acceptor (R09394, EC 4.1.99.22). Catalysed by GTP 3',8-cyclase: moaA (HUR95_13640).
Step 2: (8S)-3',8-Cyclo-7,8-dihydroguanosine 5'-triphosphate => Precursor Z. (8S)-3',8-Cyclo-7,8-dihydroguanosine 5'-triphosphate + H2O <=> Precursor Z + Diphosphate (R11372, EC 4.6.1.17). Catalysed by cyclic pyranopterin monophosphate synthase: moaC (HUR95_04260).
Step 3: Precursor Z => Molybdopterin. Precursor Z + 2 Thiocarboxy-[sulfur-carrier protein] <=> Molybdopterin + 2 Sulfur-carrier protein (R09395, EC 2.8.1.12). Catalysed by molybdopterin synthase catalytic subunit: HUR95_13620.
Step 4: Molybdopterin => Adenylated molybdopterin. ATP + Molybdopterin <=> Diphosphate + Adenylated molybdopterin (R09726, EC 2.7.7.75). Catalysed by molybdopterin adenylyltransferase: HUR95_07740.
Step 5: Adenylated molybdopterin => Molybdoenzyme molybdenum cofactor. Adenylated molybdopterin + Molybdate <=> Molybdoenzyme molybdenum cofactor + AMP + H2O (R09735, EC 2.10.1.1). Catalysed by molybdopterin molybdotransferase: HUR95_13625, HUR95_13655, HUR95_13660.

Tetrahydrofolate biosynthesis, GTP => THF (module M00126, partly present):
Step 1: GTP => Formamidopyrimidine nucleoside triphosphate. Reaction R00428 (folE), as in step 1 of module M00988.
Step 2: Formamidopyrimidine nucleoside triphosphate => 2,5-Diaminopyrimidine nucleoside triphosphate. Reaction R05046 (folE), as in step 2 of module M00988.
Step 3: 2,5-Diaminopyrimidine nucleoside triphosphate => 2,5-Diamino-6-(5'-triphosphoryl-3',4'-trihydroxy-2'-oxopentyl)-amino-4-oxopyrimidine. Reaction R05048 (folE), as in step 3 of module M00988.
Step 4: 2,5-Diamino-6-(5'-triphosphoryl-3',4'-trihydroxy-2'-oxopentyl)-amino-4-oxopyrimidine => 7,8-Dihydroneopterin 3'-triphosphate. Reaction R04639 (folE), as in step 4 of module M00988.
Step 5: 7,8-Dihydroneopterin 3'-triphosphate => Dihydroneopterin phosphate. Reaction R04638.
Step 6: Dihydroneopterin phosphate => 7,8-Dihydroneopterin. Reaction R04621.
Step 7: 7,8-Dihydroneopterin => 6-(Hydroxymethyl)-7,8-dihydropterin. 7,8-Dihydroneopterin <=> Glycolaldehyde + 6-(Hydroxymethyl)-7,8-dihydropterin (R03504, EC 4.1.2.25). Catalysed by 7,8-dihydroneopterin aldolase/epimerase/oxygenase: folB (HUR95_02930).
Step 8: 6-(Hydroxymethyl)-7,8-dihydropterin => 6-Hydroxymethyl-7,8-dihydropterin diphosphate. ATP + 6-(Hydroxymethyl)-7,8-dihydropterin <=> AMP + 6-Hydroxymethyl-7,8-dihydropterin diphosphate (R03503, EC 2.7.6.3). Catalysed by 2-amino-4-hydroxy-6-hydroxymethyldihydropteridine diphosphokinase: folK (HUR95_02935).
Step 9: From the product of step 7: 6-(Hydroxymethyl)-7,8-dihydropterin => Dihydropteroate. 6-(Hydroxymethyl)-7,8-dihydropterin + 4-Aminobenzoate <=> Dihydropteroate + H2O (R03066, EC 2.5.1.15). Catalysed by dihydropteroate synthase: folP (HUR95_02925).
Step 10: From the product of step 8: 6-Hydroxymethyl-7,8-dihydropterin diphosphate => Dihydropteroate. 6-Hydroxymethyl-7,8-dihydropterin diphosphate + 4-Aminobenzoate <=> Diphosphate + Dihydropteroate (R03067, EC 2.5.1.15). Catalysed by dihydropteroate synthase: folP.
Step 11: Dihydropteroate => Dihydrofolate. ATP + Dihydropteroate + L-Glutamate <=> ADP + Orthophosphate + Dihydrofolate (R02237, EC 6.3.2.12, 6.3.2.17). Catalysed by dihydrofolate synthase / folylpolyglutamate synthase: HUR95_14960.
Step 12: Dihydrofolate <=> Tetrahydrofolate. Reaction R00936 or R00939.

Further reactions:
- GTP => 2,5-Diamino-6-(5-phospho-D-ribosylamino)pyrimidin-4(3H)-one. GTP + 4 H2O <=> Formate + 2,5-Diamino-6-(5-phospho-D-ribosylamino)pyrimidin-4(3H)-one + 2 Orthophosphate (R00425, EC 3.5.4.25). Catalysed by 3,4-dihydroxy 2-butanone 4-phosphate synthase / GTP cyclohydrolase II: HUR95_12670.
- 7,8-Dihydroneopterin 3'-triphosphate => 6-Pyruvoyltetrahydropterin. 7,8-Dihydroneopterin 3'-triphosphate <=> 6-Pyruvoyltetrahydropterin + Triphosphate (R04286, EC 4.2.3.12). Catalysed by 6-pyruvoyltetrahydropterin/6-carboxytetrahydropterin synthase: HUR95_13395.
- 7,8-Dihydroneopterin => 7,8-Dihydroxanthopterin. 7,8-Dihydroneopterin + Oxygen <=> 7,8-Dihydroxanthopterin + Formate + Glycolaldehyde (R11037, EC 1.13.11.81). Catalysed by 7,8-dihydroneopterin aldolase/epimerase/oxygenase: folB.
- 7,8-Dihydroneopterin <=> 7,8-Dihydromonapterin (R11073, EC 5.1.99.8). Catalysed by 7,8-dihydroneopterin aldolase/epimerase/oxygenase: folB.
- Tetrahydrofolate <=> THF-L-glutamate. ATP + Tetrahydrofolate + L-Glutamate <=> ADP + Orthophosphate + THF-L-glutamate (R00942, EC 6.3.2.17). Catalysed by dihydrofolate synthase / folylpolyglutamate synthase: HUR95_14960.
- 4a-Hydroxytetrahydrobiopterin => Dihydrobiopterin. 4a-Hydroxytetrahydrobiopterin <=> Dihydrobiopterin + H2O (R04734, EC 4.2.1.96). Catalysed by 4a-hydroxytetrahydrobiopterin dehydratase: HUR95_08395.
- Molybdoenzyme molybdenum cofactor => Guanylyl molybdenum cofactor. Molybdoenzyme molybdenum cofactor + GTP <=> Guanylyl molybdenum cofactor + Diphosphate (R11581, EC 2.7.7.77). Catalysed by molybdenum cofactor guanylyltransferase: HUR95_09105.
- 4-Amino-4-deoxychorismate => 4-Aminobenzoate. 4-Amino-4-deoxychorismate <=> 4-Aminobenzoate + Pyruvate (R05553, EC 4.1.3.38). Catalysed by 4-amino-4-deoxychorismate lyase: pabC (HUR95_02915).
- Chorismate => 4-Amino-4-deoxychorismate. Chorismate + 2 L-Glutamine + H2O <=> 4-Amino-4-deoxychorismate + 2 L-Glutamate + Ammonia (R12939, EC 2.6.1.123). Catalysed by 4-amino-4-deoxychorismate synthase (2-amino-4-deoxychorismate-forming) component II: pabA (HUR95_02910); 4-amino-4-deoxychorismate synthase (2-amino-4-deoxychorismate-forming) component I: HUR95_02905.
- THF-polyglutamate <=> THF-polyglutamate. ATP + THF-polyglutamate(n) + L-Glutamate <=> ADP + Orthophosphate + THF-polyglutamate(n+1) (R04241, EC 6.3.2.17). Catalysed by dihydrofolate synthase / folylpolyglutamate synthase: HUR95_14960.

Modules complete in this genome:
- Molybdenum cofactor biosynthesis, GTP => molybdenum cofactor (M00880)
- PreQ1 biosynthesis, GTP => 7-Aminomethyl-7-deazaguanine (M00988)
